XMP biosynthesis via salvage pathway in Faecalibacterium duncaniae

Class: Purine metabolism. Proteins placed by automatic annotation (unreviewed entries).

Sub-pathway: XMP from xanthine
Step 1 of 1: xanthine phosphoribosyltransferase (EC 2.4.2.22). Genes: xpt (FAEPRAA2165_03194, C7HA39)
  XMP + diphosphate = xanthine + 5-phospho-alpha-D-ribose 1-diphosphate [RHEA:10800]
